One subsystem of EMBL GEMs Geodermatophilus amargosae DSM 46136, a genome-scale metabolic model of Geodermatophilus amargosae DSM 46136: 6 reactions and 3 genes.
The model file names no subsystems; reactions are grouped by the subsystem or pathway that their identifiers have in BiGG, VMH, KEGG or MetaCyc, so a group may be only a fragment of its pathway.

- Flavin adenine dinucleotide reduced + O2 + 4-Hydroxyphenylacetate → Flavin adenine dinucleotide oxidized + H2O + 3-4-Dihydroxyphenylacetate in the cytosol. 4 hydroxyphenylacetate 3 monooxygenase FADH2 (EC 1.14.14.9), encoded by WP_093581819.1.
- O2 + 3-4-Dihydroxyphenylacetate → H+ + 2-Hydroxy-5-carboxymethylmuconate-Semialdehyde in the cytosol. 3 4 dihydroxyphenylacetate 2 3 dioxygenase (EC 1.13.11.15), no gene assigned.
- H2O + Nicotinamide adenine dinucleotide + 2-Hydroxy-5-carboxymethylmuconate-Semialdehyde → 2 H+ + Nicotinamide adenine dinucleotide - reduced + 5-Carboxymethyl-2-hydroxymuconate in the cytosol. 4 carboxy 2 hydroxymuconate 6 semialdehyde dehydrogenase (EC 1.2.1.60), no gene assigned.
- 5-Carboxymethyl-2-hydroxymuconate → 5-Carboxy-2-oxohept-3-enedioate in the cytosol. 5 carboxymethyl 2 hydroxymuconate delta isomerase (EC 5.3.3.10), no gene assigned.
- H+ + 5-Carboxy-2-oxohept-3-enedioate → CO2 + 2-Hydroxyhepta-2-4-dienedioate in the cytosol. 5 carboxy 2 oxohept 3 enedioate decarboxylation, encoded by WP_093580033.1.
- H+ + Nicotinamide adenine dinucleotide - reduced + O2 + 4-Hydroxyphenylacetate → H2O + Nicotinamide adenine dinucleotide + 3-4-Dihydroxyphenylacetate in the cytosol. 4 hydroxyphenylacetate 3 monooxygenase nadh (EC 1.14.14.9), encoded by WP_093581815.1 or WP_093581819.1.

Genes: WP_093581819.1, WP_093581815.1, WP_093580033.1

Subsystem: 4 hydroxyphenylacetate catabolism